Organism: Buttiauxella agrestis ATCC 33320. Proteins placed by automatic annotation (unreviewed entries).

Sub-pathway: L-homoserine from L-aspartate
Step 1 of 3: aspartate kinase (EC 2.7.2.4). Genes: GBAG_0202 (A0A085GLS7)
  L-aspartate + ATP = 4-phospho-L-aspartate + ADP [RHEA:23776]
Step 1 of 3: aspartate kinase (EC 2.7.2.4); homoserine dehydrogenase (EC 1.1.1.3). Genes: metL (GBAG_4289, A0A085FZD6), thrA (GBAG_3522, A0A085G2C0)
  L-aspartate + ATP = 4-phospho-L-aspartate + ADP [RHEA:23776]
  L-homoserine + NAD(+) = L-aspartate 4-semialdehyde + NADH + H(+) [RHEA:15757]
  L-homoserine + NADP(+) = L-aspartate 4-semialdehyde + NADPH + H(+) [RHEA:15761]
Step 2 of 3: aspartate-semialdehyde dehydrogenase (EC 1.2.1.11). Genes: asd (GBAG_3867, A0A085G090)
  L-aspartate 4-semialdehyde + phosphate + NADP(+) = 4-phospho-L-aspartate + NADPH + H(+) [RHEA:24284]

Sub-pathway: L-methionine from L-homocysteine (MetE route)
Step 1 of 1: 5-methyltetrahydropteroyltriglutamate--homocysteine S-methyltransferase (EC 2.1.1.14). Genes: metE (GBAG_0024, A0A085GMI4)
  5-methyltetrahydropteroyltri-L-glutamate + L-homocysteine = tetrahydropteroyltri-L-glutamate + L-methionine [RHEA:21196]

Sub-pathway: L-methionine from L-homocysteine (MetH route)
Step 1 of 1: methionine synthase (EC 2.1.1.13). Genes: metH (GBAG_0118, A0A085GM81)
  (6S)-5-methyl-5,6,7,8-tetrahydrofolate + L-homocysteine = (6S)-5,6,7,8-tetrahydrofolate + L-methionine [RHEA:11172]

Sub-pathway: O-succinyl-L-homoserine from L-homoserine
Step 1 of 1: homoserine O-succinyltransferase (EC 2.3.1.46). Genes: metA (GBAG_0111, A0A085GM74)
  L-homoserine + succinyl-CoA = O-succinyl-L-homoserine + CoA [RHEA:22008]

Pathway: L-methionine biosynthesis via de novo pathway (amino-acid biosynthesis) in Buttiauxella agrestis ATCC 33320.
